NAD(+) biosynthesis in Persephonella hydrogeniphila

Class: Cofactor biosynthesis. Proteins placed by automatic annotation (unreviewed entries).

Sub-pathway: iminoaspartate from L-aspartate (oxidase route)
Step 1 of 1: L-aspartate oxidase (EC 1.4.3.16). Genes: SAMN06265182_0908 (A0A285NGR2)
  L-aspartate + O2 = iminosuccinate + H2O2 [RHEA:25876]

Sub-pathway: nicotinate D-ribonucleotide from nicotinate
Step 1 of 1: nicotinate phosphoribosyltransferase (EC 6.3.4.21). Genes: SAMN06265182_0052 (A0A285MYE9)
  5-phospho-alpha-D-ribose 1-diphosphate + nicotinate + ATP + H2O = nicotinate beta-D-ribonucleotide + ADP + phosphate + diphosphate [RHEA:36163]

Sub-pathway: quinolinate from iminoaspartate
Step 1 of 1: quinolinate synthase (EC 2.5.1.72). Genes: nadA (SAMN06265182_1734, A0A285NKW9)
  iminosuccinate + dihydroxyacetone phosphate = quinolinate + phosphate + 2 H2O + H(+) [RHEA:25888]

Sub-pathway: nicotinate D-ribonucleotide from quinolinate
Step 1 of 1: nicotinate-nucleotide diphosphorylase (carboxylating) (EC 2.4.2.19). Genes: SAMN06265182_1781 (A0A285NL60)
  nicotinate beta-D-ribonucleotide + CO2 + diphosphate = quinolinate + 5-phospho-alpha-D-ribose 1-diphosphate + 2 H(+) [RHEA:12733]

Sub-pathway: deamido-NAD(+) from nicotinate D-ribonucleotide
Step 1 of 1: nicotinate-nucleotide adenylyltransferase (EC 2.7.7.18). Genes: nadD (SAMN06265182_0477, A0A285N3A9)
  nicotinate beta-D-ribonucleotide + ATP + H(+) = deamido-NAD(+) + diphosphate [RHEA:22860]

Sub-pathway: NAD(+) from deamido-NAD(+) (L-Gln route)
Step 1 of 1: NAD(+) synthase (glutamine-hydrolyzing) (EC 6.3.5.1). Genes: nadE (SAMN06265182_1419, A0A285NHG8)
  deamido-NAD(+) + L-glutamine + ATP + H2O = L-glutamate + AMP + diphosphate + NAD(+) + H(+) [RHEA:24384]
